Organism: Corchorus capsularis

Inferred computationally, by protein orthology, from the curated rice pathway; names of forms and residue numbers follow that pathway's proteins.

Steps in order:

Reaction 1: Asparaginase
Reaction: H2O + L-Asn -> L-Asp + NH3
Location: cytosol
Catalyst: asparaginase, asparaginase activity (EC 3.5.1.1)
Where:
  L-Asn = L-asparagine zwitterion
  L-Asp = L-aspartate(1-)
  asparaginase = any of CCACVL1_14170, CCACVL1_05764, Homologues of asparaginase (LOC_Os03g40070), CCACVL1_14058
  Homologues of asparaginase (LOC_Os03g40070) = any of CCACVL1_29061, CCACVL1_29060
Next: step 2
Leads on, in another pathway, to: Aspartate aminotransferase; Conversion of L-Glu to L-Asp

Reaction 2: Aspartate aminotransferase
Reaction: L-Asp + 2OG -> L-Glu + OA
Location: cytosol
Where:
  2OG = 2-oxoglutarate(2-)
  L-Glu = L-glutamate(1-)
  OA = oxaloacetate(2-)

Participating genes (5): CCACVL1_05764, CCACVL1_14058, CCACVL1_14170, CCACVL1_29060, CCACVL1_29061

These steps make up the pathway: Asparagine degradation I
Plant Reactome R-CCP-1119393; GO: obsolete L-asparagine catabolic process via L-aspartate (GO:0033345)

Parent pathway: Amino acid catabolism